D-alanine biosynthesis in Candidatus Syntrophocurvum alkaliphilum

Class: Amino-acid biosynthesis. Proteins placed by automatic annotation (unreviewed entries).

Sub-pathway: D-alanine from L-alanine
Step 1 of 1: alanine racemase (EC 5.1.1.1). Genes: SYNTR_0148 (A0A6I6DDY0)
  L-alanine = D-alanine [RHEA:20249]
